Coenzyme A biosynthesis in Sphingobium indicum UT26S

Class: Cofactor biosynthesis. Proteins placed by automatic annotation (unreviewed entries).

Sub-pathway: CoA from (R)-pantothenate
Step 1 of 5: pantothenate kinase (EC 2.7.1.33). Genes: baf (SJA_C1-13380, D4Z0P0)
  (R)-pantothenate + ATP = (R)-4'-phosphopantothenate + ADP + H(+) [RHEA:16373]
Step 3 of 5: phosphopantothenoylcysteine decarboxylase (EC 4.1.1.36); phosphopantothenate--cysteine ligase (CTP) (EC 6.3.2.5). Genes: coaBC (SJA_C1-35130, D4Z6W5)
  N-[(R)-4-phosphopantothenoyl]-L-cysteine + H(+) = (R)-4'-phosphopantetheine + CO2 [RHEA:16793]
  (R)-4'-phosphopantothenate + L-cysteine + CTP = N-[(R)-4-phosphopantothenoyl]-L-cysteine + CMP + diphosphate + H(+) [RHEA:19397]
Step 4 of 5: pantetheine-phosphate adenylyltransferase (EC 2.7.7.3). Genes: coaD (SJA_C1-33420, D4Z6E4)
  (R)-4'-phosphopantetheine + ATP + H(+) = 3'-dephospho-CoA + diphosphate [RHEA:19801]
Step 5 of 5: dephospho-CoA kinase (EC 2.7.1.24). Genes: coaE (SJA_C1-00040, D4YWV6)
  3'-dephospho-CoA + ATP = ADP + CoA + H(+) [RHEA:18245]
